Organism: Pseudothauera rhizosphaerae. Proteins placed by automatic annotation (unreviewed entries).

Sub-pathway: phosphatidylglycerol from CDP-diacylglycerol
Step 2 of 2: phosphatidylglycerophosphatase (EC 3.1.3.27). Genes: E6O51_08620 (A0A4S4AR47)
  a 1,2-diacyl-sn-glycero-3-phospho-(1'-sn-glycero-3'-phosphate) + H2O = a 1,2-diacyl-sn-glycero-3-phospho-(1'-sn-glycerol) + phosphate [RHEA:33751]

Pathway: phosphatidylglycerol biosynthesis (phospholipid metabolism) in Pseudothauera rhizosphaerae.
